Organism: Actinidia chinensis
Source: MapMan bin assignment (PLAZA 5.0)

ATPase component PIE1 (1):
Actinidia40432

Component SWC2 (1):
Actinidia31405

Component SWC6 (2):
Actinidia23857, Actinidia34479

Helicase component RVB (3):
Actinidia11972, Actinidia03732, Actinidia36427

Methylation reader component MBD9 (3):
Actinidia06029, Actinidia13514, Actinidia15042

Shared module (7):
Actinidia14057, Actinidia17454, Actinidia17925, Actinidia20972, Actinidia21373, Actinidia22986, Actinidia35080

MapMan bin: Chromatin organisation > nucleosome remodeling > SWR1 chromatin remodeling complex
Identifier: 12.4.4
Parent bin: Chromatin organisation > nucleosome remodeling
Child terms with annotated genes: Chromatin organisation > nucleosome remodeling > SWR1 chromatin remodeling complex > ATPase component PIE1 (1); Chromatin organisation > nucleosome remodeling > SWR1 chromatin remodeling complex > component SWC2 (1); Chromatin organisation > nucleosome remodeling > SWR1 chromatin remodeling complex > component SWC6 (2); Chromatin organisation > nucleosome remodeling > SWR1 chromatin remodeling complex > helicase component RVB (3); Chromatin organisation > nucleosome remodeling > SWR1 chromatin remodeling complex > methylation reader component MBD9 (3); Chromatin organisation > nucleosome remodeling > SWR1 chromatin remodeling complex > SWR1/NuA4-complexes shared module (7)
